UDP-N-acetyl-alpha-D-glucosamine biosynthesis in Streptomyces auratus AGR0001

Class: Nucleotide-sugar biosynthesis. Proteins placed by automatic annotation (unreviewed entries).

Sub-pathway: UDP-N-acetyl-alpha-D-glucosamine from N-acetyl-alpha-D-glucosamine 1-phosphate
Step 1 of 1: UDP-N-acetylglucosamine diphosphorylase (EC 2.7.7.23); glucosamine-1-phosphate N-acetyltransferase (EC 2.3.1.157). Genes: glmU (SU9_013440, J1ZV60)
  N-acetyl-alpha-D-glucosamine 1-phosphate + UTP + H(+) = UDP-N-acetyl-alpha-D-glucosamine + diphosphate [RHEA:13509]
  alpha-D-glucosamine 1-phosphate + acetyl-CoA = N-acetyl-alpha-D-glucosamine 1-phosphate + CoA + H(+) [RHEA:13725]
